EMBL GEMs Treponema pedis str T A4: Arginine and proline metabolism
Organism: Treponema pedis str T A4
10 reactions and 8 genes.
The model file names no subsystems; reactions are grouped by the subsystem or pathway that their identifiers have in BiGG, VMH, KEGG or MetaCyc, so a group may be only a fragment of its pathway.

reaction | equation | compartment | EC | gene rule | PMID
Aminopeptidase (pro-gly) | H2O + L-Prolinylglycine → Glycine + L-Proline | cytosol | - | WP_020964503.1 or WP_020965275.1 | -
5-methylthioribose kinase | 5-Methylthio-D-ribose + ATP → ADP + H+ + 5-Methylthio-5-deoxy-D-ribose 1-phosphate | cytosol | 2.7.1.100 | WP_020966267.1 | -
5-methylthioribose-1-phosphate isomerase | 5-Methylthio-5-deoxy-D-ribose 1-phosphate ⇌ 5-Methylthio-5-deoxy-D-ribulose 1-phosphate | cytosol | 5.3.1.23 | WP_024465266.1 | -
5-Methylthio-5-deoxy-D-ribulose 1-phosphate dehydratase | 5-Methylthio-5-deoxy-D-ribulose 1-phosphate → H2O + 2,3-diketo-5-methylthio-1-phosphopentane | cytosol | 4.2.1.109 | - | -
2,3-diketo-5-methylthio-1-phosphopentane degradation reaction | 3 H2O + 2 NAD+ + 2,3-diketo-5-methylthio-1-phosphopentane → Formate + 4 H+ + 2 NADH + Phosphate + 2-keto-4-methylthiobutyrate | cytosol | - | - | -
2-keto-4-methylthiobutyrate transamination | L-Glutamate + 2-keto-4-methylthiobutyrate → 2-Oxoglutarate + L-Methionine | cytosol | 2.6.1.5, 2.6.1.57 | WP_020965308.1 | -
Putrescine Transaminase | 2-Oxoglutarate + Putrescine → 4-Aminobutanal + L-Glutamate | cytosol | 2.6.1.82 | - | -
Aminobutyraldehyde dehydrogenase | 4-Aminobutanal + H2O + NAD+ → 4-Aminobutanoate + 2 H+ + NADH | cytosol | 1.2.1.3 | WP_020964984.1 | -
Ornithine carbamoyltransferase | Carbamoyl phosphate + Ornithine ⇌ L-Citrulline + H+ + Phosphate | cytosol | 2.1.3.3 | WP_020966155.1 | -
Ornithine Decarboxylase | H+ + Ornithine → CO2 + Putrescine | cytosol | 4.1.1.17 | WP_020965302.1 | -